# Arginine and proline metabolism - Hymenobacter taeanensis
KEGG pathway hts00330
Organism: Hymenobacter taeanensis (Prokaryotes > Bacteria > Bacteroidota > Hymenobacter)
Genes are placed on KEGG's reference pathway by orthology. The organism may not use every step.
Class: Metabolism > Amino acid metabolism

Proline metabolism (module M00972, complete in this genome):
(1) L-Ornithine <=> L-Glutamate 5-semialdehyde. L-Ornithine + 2-Oxoglutarate <=> L-Glutamate 5-semialdehyde + L-Glutamate (R00667, EC 2.6.1.13). Catalysed by ornithine--oxo-acid transaminase: rocD (HMJ29_05920).
(2) L-Glutamate 5-semialdehyde <=> (S)-1-Pyrroline-5-carboxylate. L-Glutamate 5-semialdehyde <=> (S)-1-Pyrroline-5-carboxylate + H2O (R03314). Non-enzymatic.
(3) (S)-1-Pyrroline-5-carboxylate <=> L-Proline. L-Proline + NAD+ <=> (S)-1-Pyrroline-5-carboxylate + NADH + H+ (R01248, EC 1.5.1.2). Catalysed by pyrroline-5-carboxylate reductase: HMJ29_16735. Alternatively: L-Proline + NADP+ <=> (S)-1-Pyrroline-5-carboxylate + NADPH + H+ (R01251, EC 1.5.1.2). Catalysed by pyrroline-5-carboxylate reductase: HMJ29_16735.
(4) L-Proline => (S)-1-Pyrroline-5-carboxylate. L-Proline + Quinone <=> (S)-1-Pyrroline-5-carboxylate + Hydroquinone (R01253, EC 1.5.5.2). Catalysed by proline dehydrogenase: HMJ29_12115.

Proline biosynthesis, glutamate => proline (module M00015, complete in this genome):
(1) L-Glutamate => L-Glutamyl 5-phosphate. ATP + L-Glutamate <=> ADP + L-Glutamyl 5-phosphate (R00239, EC 2.7.2.11). Catalysed by glutamate 5-kinase: proB (HMJ29_11030).
(2) L-Glutamyl 5-phosphate => L-Glutamate 5-semialdehyde. L-Glutamate 5-semialdehyde + Orthophosphate + NADP+ <=> L-Glutamyl 5-phosphate + NADPH + H+ (R03313, EC 1.2.1.41). Catalysed by glutamate-5-semialdehyde dehydrogenase: HMJ29_11025.
(3) L-Glutamate 5-semialdehyde <=> (S)-1-Pyrroline-5-carboxylate. L-Glutamate 5-semialdehyde <=> (S)-1-Pyrroline-5-carboxylate + H2O (R03314). Non-enzymatic.
(4) (S)-1-Pyrroline-5-carboxylate <=> L-Proline. Reaction R01251 (HMJ29_16735), as in step 3 of module M00972.

Polyamine biosynthesis, arginine => agmatine => putrescine => spermidine (module M00133, partly present):
(1) L-Arginine => Agmatine. L-Arginine <=> Agmatine + CO2 (R00566, EC 4.1.1.19). Catalysed by arginine decarboxylase: HMJ29_00985.
(2) Agmatine => Putrescine. Agmatine + H2O <=> Putrescine + Urea (R01157, EC 3.5.3.11). Catalysed by agmatinase: speB (HMJ29_15815).
(3) New starting compound: S-Adenosyl-L-methionine => S-Adenosylmethioninamine. Reaction R00178. No gene is listed for this step.
(4) S-Adenosylmethioninamine + Putrescine => Spermidine. Reaction R01920. No gene is listed for this step.

Further reactions:
- N4-Acetylaminobutanal => 4-Acetamidobutanoate. N4-Acetylaminobutanal + NAD+ + H2O <=> 4-Acetamidobutanoate + NADH + H+ (R05050, EC 1.2.1.3). Catalysed by aldehyde dehydrogenase (NAD+): HMJ29_05385.
- L-Glutamate 5-semialdehyde => L-Glutamate. L-Glutamate 5-semialdehyde + NADP+ + H2O <=> L-Glutamate + NADPH + H+ (R13148, EC 1.2.1.88). Catalysed by 1-pyrroline-5-carboxylate dehydrogenase: pruA (HMJ29_10275).
- L-Arginine => L-Ornithine. L-Arginine + H2O <=> L-Ornithine + Urea (R00551, EC 3.5.3.1). Catalysed by arginase: HMJ29_00980.
- 4-Guanidinobutanamide => 4-Guanidinobutanoate. 4-Guanidinobutanamide + H2O <=> 4-Guanidinobutanoate + Ammonia (R03180, EC 3.5.1.4). Catalysed by amidase: HMJ29_00365.
- 4-Guanidinobutanoate <=> 4-Aminobutanoate. 4-Guanidinobutanoate + H2O <=> 4-Aminobutanoate + Urea (R01990, EC 3.5.3.7). Catalysed by guanidinobutyrase: HMJ29_14215.
- 4-Aminobutyraldehyde => 4-Aminobutanoate. 4-Aminobutyraldehyde + NADP+ + H2O <=> 4-Aminobutanoate + NADPH + H+ (R01986, EC 1.2.1.3). Catalysed by aldehyde dehydrogenase (NAD+): HMJ29_05385.
- 4-Aminobutyraldehyde => 4-Aminobutanoate. 4-Aminobutyraldehyde + NAD+ + H2O <=> 4-Aminobutanoate + NADH + H+ (R02549, EC 1.2.1.3). Catalysed by aldehyde dehydrogenase (NAD+): HMJ29_05385.
- Putrescine => N-Acetylputrescine. Acetyl-CoA + Putrescine <=> CoA + N-Acetylputrescine (R01154, EC 2.3.1.57). Catalysed by diamine N-acetyltransferase: HMJ29_03780.
- Creatinine => N-Methylhydantoin. Creatinine + H2O <=> N-Methylhydantoin + Ammonia (R02922, EC 3.5.4.21). Catalysed by cytosine/creatinine deaminase: HMJ29_18865.
- L-Glutamate 5-semialdehyde => L-Glutamate. L-Glutamate 5-semialdehyde + NAD+ + H2O <=> L-Glutamate + NADH + H+ (R00245, EC 1.2.1.88). Catalysed by 1-pyrroline-5-carboxylate dehydrogenase: pruA.
- (S)-1-Pyrroline-5-carboxylate => L-Glutamate. (S)-1-Pyrroline-5-carboxylate + NAD+ + 2 H2O <=> L-Glutamate + NADH + H+ (R00707, EC 1.2.1.88). Catalysed by 1-pyrroline-5-carboxylate dehydrogenase: pruA.
- L-1-Pyrroline-3-hydroxy-5-carboxylate => Hydroxyproline. Hydroxyproline + NAD+ <=> L-1-Pyrroline-3-hydroxy-5-carboxylate + NADH + H+ (R03291, EC 1.5.1.2). Catalysed by pyrroline-5-carboxylate reductase: HMJ29_16735.
- L-1-Pyrroline-3-hydroxy-5-carboxylate => Hydroxyproline. Hydroxyproline + NADP+ <=> L-1-Pyrroline-3-hydroxy-5-carboxylate + NADPH + H+ (R03293, EC 1.5.1.2). Catalysed by pyrroline-5-carboxylate reductase: HMJ29_16735.
- L-4-Hydroxyglutamate semialdehyde => L-erythro-4-Hydroxyglutamate. L-erythro-4-Hydroxyglutamate + NADH + H+ <=> L-4-Hydroxyglutamate semialdehyde + NAD+ + H2O (R05051, EC 1.2.1.88). Catalysed by 1-pyrroline-5-carboxylate dehydrogenase: pruA.
- L-erythro-4-Hydroxyglutamate => (4R)-4-Hydroxy-2-oxoglutarate. L-erythro-4-Hydroxyglutamate + 2-Oxoglutarate <=> (4R)-4-Hydroxy-2-oxoglutarate + L-Glutamate (R05052, EC 2.6.1.1). Catalysed by aspartate aminotransferase: HMJ29_00150, HMJ29_10610, HMJ29_12580, HMJ29_16620.
- L-1-Pyrroline-3-hydroxy-5-carboxylate => L-erythro-4-Hydroxyglutamate. L-1-Pyrroline-3-hydroxy-5-carboxylate + NAD+ + 2 H2O <=> L-erythro-4-Hydroxyglutamate + NADH + H+ (R04444, EC 1.2.1.88). Catalysed by 1-pyrroline-5-carboxylate dehydrogenase: pruA.
- L-1-Pyrroline-3-hydroxy-5-carboxylate => L-erythro-4-Hydroxyglutamate. L-1-Pyrroline-3-hydroxy-5-carboxylate + NADP+ + 2 H2O <=> L-erythro-4-Hydroxyglutamate + NADPH + H+ (R04445, EC 1.2.1.88). Catalysed by 1-pyrroline-5-carboxylate dehydrogenase: pruA.
- Peptide => L-Proline. Peptide + H2O <=> L-Proline + Peptide (R00135, EC 3.4.11.5). Catalysed by proline iminopeptidase: HMJ29_07165.

Modules complete in this genome:
- Proline biosynthesis, glutamate => proline (M00015)
- Proline degradation, proline => glutamate (M00970)
- Proline metabolism (M00972)
